A KEGG organism pathway
Organism: Anastrepha ludens (Mexican fruit fly) (Eukaryotes > Animals > Insects > Diptera)
Genes are placed on KEGG's reference pathway by orthology. The organism may not use every step.

## Genes
- 128865422: beta-galactosidase [K12309; EC 3.2.1.23]
- 128871713: beta-galactosidase [K12309; EC 3.2.1.23]
- Hexo2 (128858301): chitooligosaccharidolytic beta-N-acetylglucosaminidase [K12373; EC 3.2.1.52]
- Hexo1 (128860450): chitooligosaccharidolytic beta-N-acetylglucosaminidase [K12373; EC 3.2.1.52]
- 128861052: chitooligosaccharidolytic beta-N-acetylglucosaminidase-like [K12373; EC 3.2.1.52]
- 128861287: chitooligosaccharidolytic beta-N-acetylglucosaminidase-like [K12373; EC 3.2.1.52]
- 128864306: beta-hexosaminidase subunit beta-like [K12373; EC 3.2.1.52]
- 128863180: hexosaminidase D isoform X1 [K14459; EC 3.2.1.52]
- 128866141: probable beta-hexosaminidase fdl isoform X1 [K20730; EC 3.2.1.52]
- alpha-Man-IIb (128870871): alpha-mannosidase 2 [K01191; EC 3.2.1.24]
- LManII (128862886): lysosomal alpha-mannosidase isoform X1 [K12311; EC 3.2.1.24]
- 128865221: lysosomal alpha-mannosidase-like [K12311; EC 3.2.1.24]
- 128865222: lysosomal alpha-mannosidase-like [K12311; EC 3.2.1.24]
- beta-Man (128855863): beta-mannosidase [K01192; EC 3.2.1.25]
- 128860501: beta-mannosidase-like [K01192; EC 3.2.1.25]
- ENGase (128866919): cytosolic endo-beta-N-acetylglucosaminidase [K01227; EC 3.2.1.96]
- Fuca (128861859): putative alpha-L-fucosidase [K01206; EC 3.2.1.51]
- 128868838: putative N(4)-(beta-N-acetylglucosaminyl)-L-asparaginase GA14866 [K01444; EC 3.5.1.26]
- 128858307: lysosomal acid glucosylceramidase-like [K01201; EC 3.2.1.45]
- 128871970: lysosomal acid glucosylceramidase-like [K01201; EC 3.2.1.45]
- 128871972: lysosomal acid glucosylceramidase-like [K01201; EC 3.2.1.45]
- 128863104: non-lysosomal glucosylceramidase isoform X1 [K17108; EC 3.2.1.45]

The pathway described above: Other glycan degradation - Anastrepha ludens (Mexican fruit fly)
KEGG pathway alud00511
Class: Metabolism > Glycan biosynthesis and metabolism
